# Starch and sucrose metabolism - Pasteurella multocida ATCC 43137
KEGG pathway pmul00500
Organism: Pasteurella multocida ATCC 43137 (Prokaryotes > Bacteria > other Gammaproteobacteria > Pasteurella)
The steps and any description are KEGG's general ones. This genome's genes are matched to them by orthology.
Class: Metabolism > Carbohydrate metabolism

## Glycogen biosynthesis, glucose-1P => glycogen/starch (module M00854, complete in this genome)
Step 1: D-Glucose 1-phosphate => UDP-glucose. UTP + D-Glucose 1-phosphate <=> Diphosphate + UDP-glucose (R00289, EC 2.7.7.9). Catalysed by UTP--glucose-1-phosphate uridylyltransferase: galU (DR93_534).
Step 2: UDP-glucose => Amylose. Reaction R00292. No gene is listed for this step.
Step 3: From the substrate of step 1: D-Glucose 1-phosphate => ADP-glucose. ATP + D-Glucose 1-phosphate <=> Diphosphate + ADP-glucose (R00948, EC 2.7.7.27). Catalysed by glucose-1-phosphate adenylyltransferase: glgC (DR93_1320).
Step 4: ADP-glucose => Amylose. ADP-glucose + Amylose <=> ADP + Amylose (R02421, EC 2.4.1.21). Catalysed by starch synthase: glgA (DR93_1321).
Step 5: Amylose <=> Starch (R02110, EC 2.4.1.18). Catalysed by 1,4-alpha-glucan branching enzyme: glgB (DR93_1318).

## Further reactions
- Starch => D-Glucose 1-phosphate. Starch + Orthophosphate <=> Amylose + D-Glucose 1-phosphate (R02111, EC 2.4.1.1). Catalysed by glycogen phosphorylase: glgP (DR93_1322); 4-alpha-glucanotransferase: malQ (DR93_1317); glycogen debranching enzyme: glgX (DR93_1319).
- D-Glucose 6-phosphate <=> D-Fructose 6-phosphate (R00771, EC 5.3.1.9). Catalysed by glucose-6-phosphate isomerase: pgi (DR93_1189).
- alpha,alpha'-Trehalose 6-phosphate => D-Glucose + D-Glucose 6-phosphate. H2O + alpha,alpha'-Trehalose 6-phosphate <=> D-Glucose + D-Glucose 6-phosphate (R00837, EC 3.2.1.93). Catalysed by trehalose-6-phosphate hydrolase: treC (DR93_2078).
- alpha,alpha-Trehalose => alpha,alpha'-Trehalose 6-phosphate. alpha,alpha-Trehalose + Protein N(pi)-phospho-L-histidine <=> alpha,alpha'-Trehalose 6-phosphate + Protein histidine (R02780, EC 2.7.1.201). Catalysed by sugar PTS system EIIA component: crr (DR93_1737); trehalose PTS system EIIBC or EIIBCA component: treP (DR93_2080).
- Maltose => Maltose 6'-phosphate. Protein N(pi)-phospho-L-histidine + Maltose <=> Protein histidine + Maltose 6'-phosphate (R04111, EC 2.7.1.208). Catalysed by sugar PTS system EIIA component: crr.
- Maltose => D-Glucose + Amylose. Amylose + n D-Glucose <=> n Maltose (R05196, EC 2.4.1.25). Catalysed by 4-alpha-glucanotransferase: malQ.
- Sucrose => D-Glucose + D-Fructose. Sucrose + H2O <=> D-Fructose + D-Glucose (R00801, EC 3.2.1.26). Catalysed by beta-fructofuranosidase: DR93_87.
- D-Fructose => D-Fructose 6-phosphate. ATP + D-Fructose <=> ADP + D-Fructose 6-phosphate (R00760, EC 2.7.1.4). Catalysed by fructokinase: DR93_225, DR93_86.
- Sucrose => Sucrose 6-phosphate. Sucrose + Protein N(pi)-phospho-L-histidine <=> Sucrose 6-phosphate + Protein histidine (R00811, EC 2.7.1.211). Catalysed by sucrose PTS system EIIBCA or EIIBC component: DR93_89.
- Sucrose 6-phosphate => D-Fructose + D-Glucose 6-phosphate. Sucrose 6-phosphate + H2O <=> D-Fructose + D-Glucose 6-phosphate (R03921, EC 3.2.1.26). Catalysed by beta-fructofuranosidase: DR93_87.

## Compounds on the reference map, across all species
UDP-glucose; D-Glucose; D-Fructose 6-phosphate; Sucrose; D-Glucose 6-phosphate; D-Fructose; D-Glucose 1-phosphate; Cellobiose; Maltose; Isomaltose; Starch; Dextran; GDP-glucose; ADP-glucose; CDP-glucose; beta-D-Glucose 1-phosphate; alpha,alpha'-Trehalose 6-phosphate; Amylose; Dextrin; Cellulose; beta-D-Glucoside; 1,3-beta-D-Glucan; Cyclomaltodextrin; alpha,alpha-Trehalose; alpha-D-Glucose 1,6-bisphosphate; Levanbiose; Cellodextrin; Maltodextrin; Sucrose 6'-phosphate; Maltose 6'-phosphate; (2,1-beta-D-Fructosyl)n; 6-Phospho-beta-D-glucosyl-(1,4)-D-glucose; 3-Ketosucrose; Levan; 1-alpha-D-[(1->4)-alpha-D-Glucosyl](n-1)-alpha-D-glucopyranoside; Sucrose 6-phosphate; alpha-Maltose 1-phosphate

## Modules complete in this genome
- Glycogen biosynthesis, glucose-1P => glycogen/starch (M00854)

## Related pathways
- Glycolysis / Gluconeogenesis; Amino sugar and nucleotide sugar metabolism
